Amino sugar and nucleotide sugar metabolism - Mycoplasma yeatsii
KEGG pathway myt00520
Organism: Mycoplasma yeatsii (Prokaryotes > Bacteria > Mycoplasmatota > Mycoplasma)
Derived from the reference map by orthology, which does not show that the pathway is active here.
Class: Metabolism > Glycan biosynthesis and metabolism

[Reactions]
* alpha-D-Glucose 6-phosphate <=> D-Glucose 1-phosphate. D-Glucose 1-phosphate <=> alpha-D-Glucose 6-phosphate (R00959, EC 5.4.2.2). Catalysed by phosphoglucomutase: manB (MYE_03625).
* D-Fructose 6-phosphate <=> D-Mannose 6-phosphate. D-Mannose 6-phosphate <=> D-Fructose 6-phosphate (R00772, EC 5.3.1.8). Catalysed by mannose-6-phosphate isomerase: pmi (MYE_02635).
* D-Glucosamine 6-phosphate => D-Fructose 6-phosphate. D-Glucosamine 6-phosphate + H2O <=> D-Fructose 6-phosphate + Ammonia (R00765, EC 3.5.99.6). Catalysed by glucosamine-6-phosphate deaminase: nagB (MYE_01750).
* N-Acetyl-D-glucosamine 6-phosphate => D-Glucosamine 6-phosphate. N-Acetyl-D-glucosamine 6-phosphate + H2O <=> D-Glucosamine 6-phosphate + Acetate (R02059, EC 3.5.1.25). Catalysed by N-acetylglucosamine-6-phosphate deacetylase: nagA (MYE_01370).
* N-Acetyl-D-glucosamine => N-Acetyl-D-glucosamine 6-phosphate. Protein N(pi)-phospho-L-histidine + N-Acetyl-D-glucosamine <=> Protein histidine + N-Acetyl-D-glucosamine 6-phosphate (R05199, EC 2.7.1.193). Catalysed by sugar PTS system EIIA component: crr (MYE_02175).
* N-Acetylmuramate => N-Acetylmuramic acid 6-phosphate. N-Acetylmuramate + Protein N(pi)-phospho-L-histidine <=> N-Acetylmuramic acid 6-phosphate + Protein histidine (R08559, EC 2.7.1.192). Catalysed by sugar PTS system EIIA component: crr.
* alpha-D-Glucose 6-phosphate <=> beta-D-Fructose 6-phosphate (R02740, EC 5.3.1.9). Catalysed by glucose-6-phosphate isomerase: pgiB (MYE_02590).
* alpha-D-Glucose 6-phosphate <=> D-Fructose 6-phosphate (R13199, EC 5.3.1.9). Catalysed by glucose-6-phosphate isomerase: pgiB.
* D-Glucose => alpha-D-Glucose 6-phosphate. Protein N(pi)-phospho-L-histidine + D-Glucose <=> Protein histidine + alpha-D-Glucose 6-phosphate (R02738, EC 2.7.1.199). Catalysed by sugar PTS system EIIA component: crr; glucose PTS system EIICB or EIICBA component: ptsG (MYE_03660).
